Folate biosynthesis - Thermobifida alba
KEGG pathway talx00790
Organism: Thermobifida alba (Prokaryotes > Bacteria > Actinomycetota > Thermobifida)
The steps and any description are KEGG's general ones. This genome's genes are matched to them by orthology.
Only part of this genome's gene assignments is listed here.
Class: Metabolism > Metabolism of cofactors and vitamins

Molybdenum cofactor biosynthesis, GTP => molybdenum cofactor (module M00880, partly present)
Step 1: GTP => (8S)-3',8-Cyclo-7,8-dihydroguanosine 5'-triphosphate. GTP + S-Adenosyl-L-methionine + Reduced acceptor <=> (8S)-3',8-Cyclo-7,8-dihydroguanosine 5'-triphosphate + 5'-Deoxyadenosine + L-Methionine + Acceptor (R09394, EC 4.1.99.22). Catalysed by GTP 3',8-cyclase: moaA (FOF52_03765).
Step 2: (8S)-3',8-Cyclo-7,8-dihydroguanosine 5'-triphosphate => Precursor Z. (8S)-3',8-Cyclo-7,8-dihydroguanosine 5'-triphosphate + H2O <=> Precursor Z + Diphosphate (R11372, EC 4.6.1.17). Catalysed by cyclic pyranopterin monophosphate synthase: moaC (FOF52_19640).
Step 3: Precursor Z => Molybdopterin. Precursor Z + 2 Thiocarboxy-[sulfur-carrier protein] <=> Molybdopterin + 2 Sulfur-carrier protein (R09395, EC 2.8.1.12). Catalysed by molybdopterin synthase catalytic subunit: FOF52_20540.
Step 4: Molybdopterin => Adenylated molybdopterin. Reaction R09726.
Step 5: Adenylated molybdopterin => Molybdoenzyme molybdenum cofactor. Reaction R09735.

Further reactions
* GTP => Formamidopyrimidine nucleoside triphosphate. GTP + H2O <=> Formamidopyrimidine nucleoside triphosphate (R00428, EC 3.5.4.16). Catalysed by GTP cyclohydrolase IA: folE (FOF52_15675).
* Formamidopyrimidine nucleoside triphosphate => 2,5-Diaminopyrimidine nucleoside triphosphate. Formamidopyrimidine nucleoside triphosphate + H2O <=> 2,5-Diaminopyrimidine nucleoside triphosphate + Formate (R05046, EC 3.5.4.16). Catalysed by GTP cyclohydrolase IA: folE.
* 2,5-Diaminopyrimidine nucleoside triphosphate <=> 2,5-Diamino-6-(5'-triphosphoryl-3',4'-trihydroxy-2'-oxopentyl)-amino-4-oxopyrimidine (R05048, EC 3.5.4.16). Catalysed by GTP cyclohydrolase IA: folE.
* 2,5-Diamino-6-(5'-triphosphoryl-3',4'-trihydroxy-2'-oxopentyl)-amino-4-oxopyrimidine => 7,8-Dihydroneopterin 3'-triphosphate. 7,8-Dihydroneopterin 3'-triphosphate + H2O <=> 2,5-Diamino-6-(5'-triphosphoryl-3',4'-trihydroxy-2'-oxopentyl)-amino-4-oxopyrimidine (R04639, EC 3.5.4.16). Catalysed by GTP cyclohydrolase IA: folE.
* 7,8-Dihydroneopterin => 6-(Hydroxymethyl)-7,8-dihydropterin. 7,8-Dihydroneopterin <=> Glycolaldehyde + 6-(Hydroxymethyl)-7,8-dihydropterin (R03504, EC 4.1.2.25). Catalysed by 7,8-dihydroneopterin aldolase/epimerase/oxygenase: folB (FOF52_15660).
* 6-(Hydroxymethyl)-7,8-dihydropterin => 6-Hydroxymethyl-7,8-dihydropterin diphosphate. ATP + 6-(Hydroxymethyl)-7,8-dihydropterin <=> AMP + 6-Hydroxymethyl-7,8-dihydropterin diphosphate (R03503, EC 2.7.6.3). Catalysed by 2-amino-4-hydroxy-6-hydroxymethyldihydropteridine diphosphokinase: folK (FOF52_15655).
* 6-(Hydroxymethyl)-7,8-dihydropterin => Dihydropteroate. 6-(Hydroxymethyl)-7,8-dihydropterin + 4-Aminobenzoate <=> Dihydropteroate + H2O (R03066, EC 2.5.1.15). Catalysed by dihydropteroate synthase: folP (FOF52_15670).
* 6-Hydroxymethyl-7,8-dihydropterin diphosphate => Dihydropteroate. 6-Hydroxymethyl-7,8-dihydropterin diphosphate + 4-Aminobenzoate <=> Diphosphate + Dihydropteroate (R03067, EC 2.5.1.15). Catalysed by dihydropteroate synthase: folP.
* 7,8-Dihydroneopterin => 7,8-Dihydroxanthopterin. 7,8-Dihydroneopterin + Oxygen <=> 7,8-Dihydroxanthopterin + Formate + Glycolaldehyde (R11037, EC 1.13.11.81). Catalysed by 7,8-dihydroneopterin aldolase/epimerase/oxygenase: folB.
* 7,8-Dihydroneopterin <=> 7,8-Dihydromonapterin (R11073, EC 5.1.99.8). Catalysed by 7,8-dihydroneopterin aldolase/epimerase/oxygenase: folB.
* 4a-Hydroxytetrahydrobiopterin => Dihydrobiopterin. 4a-Hydroxytetrahydrobiopterin <=> Dihydrobiopterin + H2O (R04734, EC 4.2.1.96). Catalysed by 4a-hydroxytetrahydrobiopterin dehydratase: FOF52_06315.
* Chorismate => 4-Amino-4-deoxychorismate. Chorismate + L-Glutamine <=> 4-Amino-4-deoxychorismate + L-Glutamate (R01716, EC 2.6.1.85). Catalysed by para-aminobenzoate synthetase: pabB (FOF52_07655).
